A KEGG organism pathway
Organism: Ciconia boyciana (Oriental stork) (Eukaryotes > Animals > Birds > other Neoaves)
Projected from a reference pathway through KEGG orthologs, so not all of it need apply to this organism.
Only part of this genome's gene assignments is listed here.

## Reaction sequence 1
1. L-Glutamate => gamma-L-Glutamyl-L-cysteine. ATP + L-Glutamate + L-Cysteine <=> ADP + Orthophosphate + gamma-L-Glutamyl-L-cysteine (R00894, EC 6.3.2.2). Catalysed by glutamate---cysteine ligase catalytic subunit: GCLC (140648831); glutamate---cysteine ligase regulatory subunit: GCLM (140654909).
2. gamma-L-Glutamyl-L-cysteine => Glutathione. ATP + gamma-L-Glutamyl-L-cysteine + Glycine <=> ADP + Orthophosphate + Glutathione (R00497, EC 6.3.2.3). Catalysed by glutathione synthase: GSS (140659358).

## Further reactions
gamma-L-Glutamyl-L-cysteine => L-Cysteine + 5-Oxoproline. gamma-L-Glutamyl-L-cysteine <=> 5-Oxoproline + L-Cysteine (R02743, EC 4.3.2.9). Catalysed by gamma-glutamylcyclotransferase: GGCT (140648216).
5-Oxoproline => L-Glutamate. ATP + 5-Oxoproline + 2 H2O <=> ADP + Orthophosphate + L-Glutamate (R00251, EC 3.5.2.9). Catalysed by 5-oxoprolinase (ATP-hydrolysing): OPLAH (140647292).
NADPH + Glutathione disulfide => NADP+ + Glutathione. 2 Glutathione + NADP+ <=> Glutathione disulfide + NADPH + H+ (R00115, EC 1.8.1.7). Catalysed by glutathione reductase (NADPH): GSR (140652364).
Glutathione => Glutathione disulfide. Hydrogen peroxide + 2 Glutathione <=> Glutathione disulfide + 2 H2O (R00274, EC 1.11.1.9). Catalysed by glutathione peroxidase: GPX8 (140651132), 140651437, GPX7 (140653890), GPX3 (140657117), GPX1 (140658285).
Glutathione => Cys-Gly + L-Glutamate. Glutathione + H2O <=> Cys-Gly + L-Glutamate (R00494, EC 3.4.19.13). Catalysed by gamma-glutamyltranspeptidase / glutathione hydrolase: GGT7 (140659535); gamma-glutamyltranspeptidase / glutathione hydrolase / leukotriene-C4 hydrolase: GGT1 (140659908), GGT5 (140660056).
Cys-Gly => Glycine + L-Cysteine. Cys-Gly + H2O <=> L-Cysteine + Glycine (R00899, EC 3.4.11.1, 3.4.11.2). Catalysed by aminopeptidase N: ANPEP (140655501); cytosol aminopeptidase: LAP3 (140652509).
Glutathione + L-Amino acid => (5-L-Glutamyl)-L-amino acid + Cys-Gly. Glutathione + L-Amino acid <=> Cys-Gly + (5-L-Glutamyl)-L-amino acid (R01262, EC 2.3.2.2). Catalysed by gamma-glutamyltranspeptidase / glutathione hydrolase: GGT7; gamma-glutamyltranspeptidase / glutathione hydrolase / leukotriene-C4 hydrolase: GGT1, GGT5.
(5-L-Glutamyl)-L-amino acid <=> 5-Oxoproline + L-Amino acid (R03749, EC 4.3.2.9). Catalysed by gamma-glutamylcyclotransferase: GGCT.
Glutathione => Glutathione disulfide. Insulin + 2 Glutathione <=> Reduced insulin + Glutathione disulfide (R02824, EC 1.8.4.2). Catalysed by protein-disulfide reductase (glutathione): TXNDC12 (140654866).
Glutathione => Glutathione disulfide. Lipid hydroperoxide + 2 Glutathione <=> Lipid + Glutathione disulfide + 2 H2O (R03167, EC 1.11.1.12). Catalysed by phospholipid-hydroperoxide glutathione peroxidase: GPX4 (140643476).
RX + Glutathione => R-S-Glutathione. RX + Glutathione <=> Halide + R-S-Glutathione (R03522, EC 2.5.1.18). Catalysed by prostaglandin-H2 D-isomerase / glutathione transferase: HPGDS (140651589); glutathione S-transferase kappa 1: GSTK1 (140659562); glutathione transferase: LANCL1 (140657393).
R-S-Glutathione => R-S-Cysteinylglycine + L-Glutamate. R-S-Glutathione + H2O <=> R-S-Cysteinylglycine + L-Glutamate (R03916, EC 2.3.2.2). Catalysed by gamma-glutamyltranspeptidase / glutathione hydrolase: GGT7; gamma-glutamyltranspeptidase / glutathione hydrolase / leukotriene-C4 hydrolase: GGT1, GGT5.
R-S-Cysteinylglycine => S-Substituted L-cysteine + Glycine. R-S-Cysteinylglycine + H2O <=> S-Substituted L-cysteine + Glycine (R04951, EC 3.4.11.1, 3.4.11.2). Catalysed by aminopeptidase N: ANPEP; cytosol aminopeptidase: LAP3.
Glutathione => Glutathione disulfide. Protein dithiol + Glutathione disulfide <=> Protein disulfide + 2 Glutathione (R03915, EC 1.8.4.2). Catalysed by protein-disulfide reductase (glutathione): TXNDC12.
Glutathione <=> Cys-Gly + 5-Oxoproline (R11861, EC 4.3.2.7). Catalysed by glutathione-specific gamma-glutamylcyclotransferase: CHAC2 (140649829), CHAC1 (140653522).
Glutathione => Glutathione disulfide. 2 Glutathione + ROOH <=> Glutathione disulfide + H2O + ROH (R12578, EC 1.11.1.27). Catalysed by peroxiredoxin 6: PRDX6 (140654839).
Spermidine => Spermine. S-Adenosylmethioninamine + Spermidine <=> 5'-Methylthioadenosine + Spermine (R02869, EC 2.5.1.22). Catalysed by spermine synthase: SMS (140645488).
Tryparedoxin => Tryparedoxin disulfide. 2'-Deoxyribonucleoside diphosphate + Tryparedoxin disulfide + H2O <=> Ribonucleoside diphosphate + Tryparedoxin (R08363, EC 1.17.4.1). Catalysed by ribonucleoside-diphosphate reductase subunit M1: RRM1 (140646700); ribonucleoside-diphosphate reductase subunit M2: RRM2B (140647466), RRM2 (140650394).
Trypanothione => Trypanothione disulfide. 2'-Deoxyribonucleoside diphosphate + Trypanothione disulfide + H2O <=> Ribonucleoside diphosphate + Trypanothione (R08364, EC 1.17.4.1). Catalysed by ribonucleoside-diphosphate reductase subunit M1: RRM1; ribonucleoside-diphosphate reductase subunit M2: RRM2B, RRM2.
NADP+ => NADPH. Isocitrate + NADP+ <=> 2-Oxoglutarate + CO2 + NADPH + H+ (R00267, EC 1.1.1.42). Catalysed by isocitrate dehydrogenase: IDH2 (140655119), IDH1 (140657505).
NADP+ => NADPH. 6-Phospho-D-gluconate + NADP+ <=> D-Ribulose 5-phosphate + CO2 + NADPH + H+ (R01528, EC 1.1.1.44). Catalysed by 6-phosphogluconate dehydrogenase: PGD (140661747).
NADP+ => NADPH. beta-D-Glucose 6-phosphate + NADP+ <=> D-Glucono-1,5-lactone 6-phosphate + NADPH + H+ (R02736, EC 1.1.1.363, 1.1.1.49). Catalysed by glucose-6-phosphate 1-dehydrogenase: G6PD (140645539).
L-Ornithine => Putrescine. L-Ornithine <=> Putrescine + CO2 (R00670, EC 4.1.1.17). Catalysed by ornithine decarboxylase: ODC1 (140650388).
Putrescine => Spermidine. S-Adenosylmethioninamine + Putrescine <=> 5'-Methylthioadenosine + Spermidine (R01920, EC 2.5.1.16). Catalysed by spermidine synthase: SRM (140661619).
Cadaverine => Aminopropylcadaverine. S-Adenosylmethioninamine + Cadaverine <=> 5'-Methylthioadenosine + Aminopropylcadaverine (R08359, EC 2.5.1.16). Catalysed by spermidine synthase: SRM.

Name of this pathway: Glutathione metabolism - Ciconia boyciana (Oriental stork)
KEGG pathway cboy00480
Class: Metabolism > Metabolism of other amino acids

## Modules complete in this genome
Glutathione biosynthesis, glutamate => glutathione (M00118)
